Organism: Spirodela polyrhiza
Source: MapMan bin assignment (PLAZA 5.0)

Genes assigned to this bin (1):
- Spipo3G0047500

MapMan bin: Solute transport > channels > mechanosensitive ion channel (Piezo)
Identifier: 24.3.17
Parent bin: Solute transport > channels
